Organism: Camphora micrantha. Proteins placed by automatic annotation (unreviewed entries).

Sub-pathway: succinate from succinyl-CoA (ligase route)
Step 1 of 1: succinate--CoA ligase (ADP-forming) (EC 6.2.1.5). Genes: CKAN_00982500 (A0A3S3MRN5), CKAN_00727400 (A0A443NJP8), CKAN_02182300 (A0A443PPE5)
  succinate + ATP + CoA = succinyl-CoA + ADP + phosphate [RHEA:17661]

Sub-pathway: fumarate from succinate (eukaryal route)
Step 1 of 1: succinate dehydrogenase (EC 1.3.5.1). Genes: CKAN_02506900 (A0A3S3P897), CKAN_01251500 (A0A443NZ35)
  a quinone + succinate = fumarate + a quinol [RHEA:40523]

Not placed at a step:
Other members. Genes: CKAN_00902700 (A0A443NPE0)

Pathway: tricarboxylic acid cycle (carbohydrate metabolism) in Camphora micrantha.
